A KEGG organism pathway
Organism: Dipodomys ordii (Ord's kangaroo rat) (Eukaryotes > Animals > Mammals > Rodents)
Derived from the reference map by orthology, which does not show that the pathway is active here.

Interactions and regulation (reference wiring, genes placed by orthology)
105988993 [CDKN2A] inhibits Mdm2.
Mdm2 inhibits Tp53.
Tp53 induces expression of Fas, Bax and Bak1 (this link is lost in the disease state).
Faslg activates Fas.
Fas activates Fadd/106002598 [FADD].
Fadd/106002598 [FADD] activates Casp8.
Casp8 activates Casp3 and Bid.
Casp8 activates Atm and Tp53 by phosphorylation.
Atm activates Tp53 by phosphorylation.
Erbb2 activates Pik3cd group (Pik3cd, Pik3cb, Pik3ca, Pik3r1, Pik3r3, 106000559 [PIK3CA_B_D]).
Erbb2 indirectly activates Mapk3/Mapk1.
Pik3cd group activates Pdpk1.
Pdpk1 activates Akt1/Akt3/Akt2.
Akt1/Akt3/Akt2 activates Cdkn1a by phosphorylation.
Akt1/Akt3/Akt2 inhibits Bad and Casp9 by phosphorylation.
Akt1/Akt3/Akt2 indirectly activates Birc2/Xiap/Birc5.
Birc2/Xiap/Birc5 inhibits Casp3 and Casp9.
Casp9 activates Casp3.
Cdkn1a inhibits Casp3 and Map3k5.
Bad inhibits Bcl2l1 and Bcl2.
Bcl2 inhibits Bax and Bak1.
Bcl2l1 inhibits Bax and Bak1.
Mapk3/Mapk1 inhibits Bad by phosphorylation.
105991774 [CYC]/105994518 [CYC] binds Apaf1.
The complex of Apaf1 + 105991774 [CYC]/105994518 [CYC] activates Casp9.

Genes
105984148: glutathione S-transferase theta-4 [K00799; EC 2.5.1.18]
105984357: glutathione S-transferase theta-1-like [K00799; EC 2.5.1.18]
105984364: glutathione S-transferase theta-1-like isoform X1 [K00799; EC 2.5.1.18]
Gsto2 (105986657): glutathione S-transferase omega-2 [K00799; EC 2.5.1.18]
Gsto1 (105986770): glutathione S-transferase omega-1 [K00799; EC 2.5.1.18]
Gsta4 (105987712): glutathione S-transferase A4 [K00799; EC 2.5.1.18]
105987713: glutathione S-transferase A4-like [K00799; EC 2.5.1.18]
105987814: glutathione S-transferase A3-like [K00799; EC 2.5.1.18]
105987815: glutathione S-transferase A1 [K00799; EC 2.5.1.18]
Mgst3 (105989689): microsomal glutathione S-transferase 3 [K00799; EC 2.5.1.18]
Mgst1 (105992227): microsomal glutathione S-transferase 1 [K00799; EC 2.5.1.18]
Mgst2 (105995680): microsomal glutathione S-transferase 2 [K00799; EC 2.5.1.18]
105997418: glutathione S-transferase Mu 2-like [K00799; EC 2.5.1.18]
105997419: glutathione S-transferase Mu 1-like [K00799; EC 2.5.1.18]
105997436: glutathione S-transferase Mu 2 [K00799; EC 2.5.1.18]
105997437: glutathione S-transferase Mu 1-like [K00799; EC 2.5.1.18]
105997438: glutathione S-transferase Mu 1-like isoform X1 [K00799; EC 2.5.1.18]
105997439: glutathione S-transferase Mu 1-like [K00799; EC 2.5.1.18]
105997442: glutathione S-transferase Mu 2 [K00799; EC 2.5.1.18]
105997443: glutathione S-transferase Mu 1-like [K00799; EC 2.5.1.18]
Gstm3 (105997484): glutathione S-transferase Mu 3 [K00799; EC 2.5.1.18]
Pik3cd (105999080): phosphatidylinositol 4,5-bisphosphate 3-kinase catalytic subunit delta isoform isoform X1 [K00922; EC 2.7.1.153]
Pik3cb (105999614): phosphatidylinositol 4,5-bisphosphate 3-kinase catalytic subunit beta isoform [K00922; EC 2.7.1.153]
106000559: phosphatidylinositol 4,5-bisphosphate 3-kinase catalytic subunit delta isoform-like isoform X1 [K00922; EC 2.7.1.153]
Pik3ca (106001473): phosphatidylinositol 4,5-bisphosphate 3-kinase catalytic subunit alpha isoform isoform X1 [K00922; EC 2.7.1.153]
Apaf1 (105987659): apoptotic protease-activating factor 1 [K02084]
Bad (105989249): bcl2-associated agonist of cell death isoform X1 [K02158]
Bax (105994373): apoptosis regulator BAX [K02159]
Bcl2 (105987599): apoptosis regulator Bcl-2 [K02161]
Casp3 (105992928): caspase-3 [K02187; EC 3.4.22.56]
Rev3l (105998173): DNA polymerase zeta catalytic subunit [K02350; EC 2.7.7.7]
Fadd (105989060): FAS-associated death domain protein [K02373]
106002598: FAS-associated death domain protein-like [K02373]
Pik3r1 (105985370): phosphatidylinositol 3-kinase regulatory subunit alpha isoform X1 [K02649]
Pik3r3 (105986178): phosphatidylinositol 3-kinase regulatory subunit gamma [K02649]
Top2b (105981283): DNA topoisomerase 2-beta [K03164; EC 5.6.2.2]
Top2a (106002271): DNA topoisomerase 2-alpha [K03164; EC 5.6.2.2]
Polh (105987850): DNA polymerase eta [K03509; EC 2.7.7.7]
Mapk3 (105981830): mitogen-activated protein kinase 3 [K04371; EC 2.7.11.24]
Mapk1 (105997225): mitogen-activated protein kinase 1 [K04371; EC 2.7.11.24]
Faslg (105985196): tumor necrosis factor ligand superfamily member 6 [K04389]
Fas (105986214): tumor necrosis factor receptor superfamily member 6 [K04390]
Casp8 (105981481): caspase-8 isoform X1 [K04398; EC 3.4.22.61]
Casp9 (105989961): caspase-9 isoform X1 [K04399; EC 3.4.22.62]
Map3k5 (105993516): mitogen-activated protein kinase kinase kinase 5 [K04426; EC 2.7.11.25]
Tp53 (105983546): cellular tumor antigen p53 isoform X1 [K04451]
Akt1 (105983045): RAC-alpha serine/threonine-protein kinase [K04456; EC 2.7.11.1]
Akt3 (105986533): RAC-gamma serine/threonine-protein kinase isoform X1 [K04456; EC 2.7.11.1]
Akt2 (105998099): RAC-beta serine/threonine-protein kinase [K04456; EC 2.7.11.1]
Bcl2l1 (105981697): bcl-2-like protein 1 isoform X1 [K04570]
Xiap (105986903): E3 ubiquitin-protein ligase XIAP isoform X1 [K04725; EC 2.3.2.27]
Bid (105991113): BH3-interacting domain death agonist [K04726]
Atm (105980824): serine-protein kinase ATM isoform X1 [K04728; EC 2.7.11.1]
Erbb2 (106003227): receptor tyrosine-protein kinase erbB-2 [K05083; EC 2.7.10.1]
Abcc2 (105986715): ATP-binding cassette, subfamily C (CFTR/MRP), member 2 [K05666]
Pdpk1 (105982143): 3-phosphoinositide-dependent protein kinase 1 isoform X1 [K06276; EC 2.7.11.1]
105988993: cyclin-dependent kinase inhibitor 2A-like [K06621]
Cdkn1a (105995758): cyclin-dependent kinase inhibitor 1 [K06625]
Mdm2 (105990389): E3 ubiquitin-protein ligase Mdm2 [K06643; EC 2.3.2.27]
Birc5 (106003260): baculoviral IAP repeat-containing protein 5 [K08731]
Mlh1 (105993750): DNA mismatch repair protein Mlh1 isoform X1 [K08734]
Msh2 (105986810): DNA mismatch repair protein Msh2 [K08735]
Msh3 (105985316): DNA mismatch repair protein Msh3 [K08736]
Msh6 (105986844): DNA mismatch repair protein Msh6 [K08737]
105991774: cytochrome c, somatic [K08738]
105994518: cytochrome c, testis-specific [K08738]
Brca1 (105997512): breast cancer type 1 susceptibility protein [K10605; EC 2.3.2.27]
Xpa (105990769): DNA repair protein complementing XP-A cells [K10847]
Ercc1 (105998117): DNA excision repair protein ERCC-1 isoform X1 [K10849]
Bak1 (105999887): bcl-2 homologous antagonist/killer [K14021]
Slc31a1 (105996163): solute carrier family 31 (copper transporter), member 1 [K14686]
Birc2 (105980764): baculoviral IAP repeat-containing protein 2 [K16060]
Atp7a (105995206): copper-transporting ATPase 1 [K17686; EC 7.2.2.8]
Atp7b (105999719): copper-transporting ATPase 2 [K17686; EC 7.2.2.8]
105989131: glutathione S-transferase P-like [K23790; EC 2.5.1.18]
105989276: glutathione S-transferase P [K23790; EC 2.5.1.18]

The pathway described above: Platinum drug resistance - Dipodomys ordii (Ord's kangaroo rat)
KEGG pathway dord01524
Class: Human Diseases > Drug resistance: antineoplastic
